A KEGG organism pathway
Organism: Musca domestica (house fly) (Eukaryotes > Animals > Insects > Diptera)
Projected from a reference pathway through KEGG orthologs, so not all of it need apply to this organism.

[Reaction sequence 1]
1) Acetyl-CoA <=> Acetoacetyl-CoA. 2 Acetyl-CoA <=> CoA + Acetoacetyl-CoA (R00238, EC 2.3.1.9). Catalysed by acetyl-CoA C-acetyltransferase: Acat1 (101891048), 101896285, Acat2 (101900357).
2) Acetoacetyl-CoA + Acetyl-CoA => (S)-3-Hydroxy-3-methylglutaryl-CoA. (S)-3-Hydroxy-3-methylglutaryl-CoA + CoA <=> Acetyl-CoA + H2O + Acetoacetyl-CoA (R01978, EC 2.3.3.10). Catalysed by hydroxymethylglutaryl-CoA synthase: 101892992.
3) (S)-3-Hydroxy-3-methylglutaryl-CoA => (R)-Mevalonate. (R)-Mevalonate + CoA + 2 NADP+ <=> (S)-3-Hydroxy-3-methylglutaryl-CoA + 2 NADPH + 2 H+ (R02082, EC 1.1.1.34). Catalysed by hydroxymethylglutaryl-CoA reductase (NADPH): Hmgcr (101892909).
4) (R)-Mevalonate => (R)-5-Phosphomevalonate. ATP + (R)-Mevalonate <=> ADP + (R)-5-Phosphomevalonate (R02245, EC 2.7.1.36). Catalysed by mevalonate kinase: 101901472.
5) (R)-5-Phosphomevalonate => (R)-5-Diphosphomevalonate. ATP + (R)-5-Phosphomevalonate <=> ADP + (R)-5-Diphosphomevalonate (R03245, EC 2.7.4.2). Catalysed by phosphomevalonate kinase: 101900368.
6) (R)-5-Diphosphomevalonate => Isopentenyl diphosphate. ATP + (R)-5-Diphosphomevalonate <=> ADP + Orthophosphate + Isopentenyl diphosphate + CO2 (R01121, EC 4.1.1.33). Catalysed by diphosphomevalonate decarboxylase: Mvd (101896168).
7) Isopentenyl diphosphate <=> Dimethylallyl diphosphate (R01123, EC 5.3.3.2). Catalysed by isopentenyl-diphosphate Delta-isomerase: Idi (101892320).

[Reaction sequence 2]
1) Dimethylallyl diphosphate + Isopentenyl diphosphate => Geranyl diphosphate. Dimethylallyl diphosphate + Isopentenyl diphosphate <=> Diphosphate + Geranyl diphosphate (R01658, EC 2.5.1.1). Catalysed by farnesyl diphosphate synthase: 101895546, 101896699, 105261749, 105261927; geranylgeranyl diphosphate synthase, type III: qm (101901793).
2) Geranyl diphosphate + Isopentenyl diphosphate => trans,trans-Farnesyl diphosphate. Geranyl diphosphate + Isopentenyl diphosphate <=> Diphosphate + trans,trans-Farnesyl diphosphate (R02003, EC 2.5.1.10). Catalysed by farnesyl diphosphate synthase: 101895546, 101896699, 105261749, 105261927; geranylgeranyl diphosphate synthase, type III: qm.
3) trans,trans-Farnesyl diphosphate + Isopentenyl diphosphate => Geranylgeranyl diphosphate. trans,trans-Farnesyl diphosphate + Isopentenyl diphosphate <=> Diphosphate + Geranylgeranyl diphosphate (R02061, EC 2.5.1.29). Catalysed by geranylgeranyl diphosphate synthase, type III: qm.

[Further reactions]
- trans,trans-Farnesyl diphosphate => ditrans,polycis-Polyprenyl diphosphate. trans,trans-Farnesyl diphosphate + n Isopentenyl diphosphate <=> ditrans,polycis-Polyprenyl diphosphate + n Diphosphate (R05556, EC 2.5.1.87). Catalysed by ditrans,polycis-polyprenyl diphosphate synthase: Dhdds (101899706); dehydrodolichyl diphosphate syntase complex subunit NUS1: Tango14 (101897427).
- (2E,6E)-Farnesol <=> 2-trans,6-trans-Farnesal. (2E,6E)-Farnesol + NADP+ <=> 2-trans,6-trans-Farnesal + NADPH + H+ (R03264, EC 1.1.1.216). Catalysed by NADP+-dependent farnesol dehydrogenase: 101888729, 101891883, 101892059, 101892484, 101892919, 101892999, 101896442, 101896457, 101896812, 101898950, 101899129, 101899302, 101899478, 101899636, 101899804, 105262085.
- trans,trans-Farnesyl diphosphate => all-trans-Decaprenyl diphosphate. trans,trans-Farnesyl diphosphate + 7 Isopentenyl diphosphate <=> all-trans-Decaprenyl diphosphate + 7 Diphosphate (R09249, EC 2.5.1.91). Catalysed by decaprenyl-diphosphate synthase subunit 1: qless (101893381); decaprenyl-diphosphate synthase subunit 2: Pdss2 (101888917), 109614355, 131801566.
- trans,trans-Farnesyl diphosphate => S-Farnesyl protein. trans,trans-Farnesyl diphosphate + Protein-cysteine <=> S-Farnesyl protein + Diphosphate (R09844, EC 2.5.1.58). Catalysed by protein farnesyltransferase subunit beta: Fntb (101896825); protein farnesyltransferase/geranylgeranyltransferase type-1 subunit alpha: Fnta (101897722).
- S-Farnesyl protein => Protein C-terminal S-farnesyl-L-cysteine. S-Farnesyl protein + H2O <=> Protein C-terminal S-farnesyl-L-cysteine + Peptide (R09845, EC 3.4.24.84). Catalysed by STE24 endopeptidase: 101895765; intramembrane prenyl-peptidase: Sras (101899205).
- Protein C-terminal S-farnesyl-L-cysteine => Protein C-terminal S-farnesyl-L-cysteine methyl ester. S-Adenosyl-L-methionine + Protein C-terminal S-farnesyl-L-cysteine <=> S-Adenosyl-L-homocysteine + Protein C-terminal S-farnesyl-L-cysteine methyl ester (R04496, EC 2.1.1.100). Catalysed by protein-S-isoprenylcysteine O-methyltransferase: ste14 (101892329).

[Compounds on the reference map, across all species]
Pyruvate; Acetyl-CoA; D-Glyceraldehyde 3-phosphate; Isopentenyl diphosphate; Dimethylallyl diphosphate; Acetoacetyl-CoA; Geranyl diphosphate; Geranylgeranyl diphosphate; (S)-3-Hydroxy-3-methylglutaryl-CoA; (R)-Mevalonate; trans,trans-Farnesyl diphosphate; (R)-5-Phosphomevalonate; (2E,6E)-Farnesol; (R)-5-Diphosphomevalonate; all-trans-Hexaprenyl diphosphate; cis-1,4-Polyisoprene; 2-trans,6-trans-Farnesal; all-trans-Nonaprenyl diphosphate; all-trans-Octaprenyl diphosphate; all-trans-Heptaprenyl diphosphate; all-trans-Pentaprenyl diphosphate; Protein C-terminal S-farnesyl-L-cysteine; di-trans,poly-cis-Undecaprenyl diphosphate; Protein C-terminal S-farnesyl-L-cysteine methyl ester; Phytyl diphosphate; ditrans,polycis-Polyprenyl diphosphate; Polyprenol; 2-C-Methyl-D-erythritol 4-phosphate; 4-(Cytidine 5'-diphospho)-2-C-methyl-D-erythritol; 2-Phospho-4-(cytidine 5'-diphospho)-2-C-methyl-D-erythritol; 1-Deoxy-D-xylulose 5-phosphate; 2-C-Methyl-D-erythritol 2,4-cyclodiphosphate; 1-Hydroxy-2-methyl-2-butenyl 4-diphosphate; Isoprene; 2-cis,6-trans-Farnesyl diphosphate; all-trans-Decaprenyl diphosphate; trans,octacis-Decaprenyl diphosphate; Farnesylcysteine; 2-cis,6-cis-Farnesyl diphosphate; tritrans,heptacis-Undecaprenyl diphosphate; trans,polycis-Polyprenyl diphosphate; S-Farnesyl protein; trans,trans-Farnesyl phosphate; Isopentenyl phosphate; (R)-Mevalonate 3-phosphate; (R)-Mevalonate 3,5-bisphosphate; trans-Anhydromevalonate 5-phosphate

The pathway described above: Terpenoid backbone biosynthesis - Musca domestica (house fly)
KEGG pathway mde00900
Class: Metabolism > Metabolism of terpenoids and polyketides

Terpenoids, also known as isoprenoids, are a large class of natural products consisting of isoprene (C5) units. There are two biosynthetic pathways, the mevalonate pathway and the non-mevalonate pathway or the MEP/DOXP pathway, for the terpenoid building blocks: isopentenyl diphosphate (IPP) and dimethylallyl diphosphate (DMAPP). The action of prenyltransferases then generates higher-order building blocks: geranyl diphosphate (GPP), farsenyl diphosphate (FPP), and geranylgeranyl diphosphate (GGPP), which are the precursors of monoterpenoids (C10), sesquiterpenoids (C15), and diterpenoids (C20), respectively. Condensation of these building blocks gives rise to the precursors of sterols (C30) and carotenoids (C40). The MEP/DOXP pathway is absent in higher animals and fungi, but in green plants the MEP/DOXP and mevalonate pathways co-exist in separate cellular compartments. The MEP/DOXP pathway, operating in the plastids, is responsible for the formation of essential oil monoterpenes and linalyl acetate, some sesquiterpenes, diterpenes, and carotenoids and phytol. The mevalonate pathway, operating in the cytosol, gives rise to triterpenes, sterols, and most sesquiterpenes.

[Modules complete in this genome]
- C10-C20 isoprenoid biosynthesis, non-plant eukaryotes (M00367)
- C5 isoprenoid biosynthesis, mevalonate pathway (M00095)

[Related pathways]
- Glycolysis / Gluconeogenesis; Steroid biosynthesis; Ubiquinone and other terpenoid-quinone biosynthesis; Cysteine and methionine metabolism; N-Glycan biosynthesis
